Organism: Oryza sativa Kitaake
Source: MapMan bin assignment (PLAZA 5.0)

Subunit alpha (1):
OsKitaake03g404600

Subunit beta (1):
OsKitaake04g031900

MapMan bin: Amino acid metabolism > degradation > branched-chain amino acid > acyl-CoA dehydrogenase oxidation > ETF electron transfer flavoprotein heterodimer
Identifier: 4.2.7.8.1
Parent bin: Amino acid metabolism > degradation > branched-chain amino acid > acyl-CoA dehydrogenase oxidation
Child terms with annotated genes: Amino acid metabolism > degradation > branched-chain amino acid > acyl-CoA dehydrogenase oxidation > ETF electron transfer flavoprotein heterodimer > subunit alpha (1); Amino acid metabolism > degradation > branched-chain amino acid > acyl-CoA dehydrogenase oxidation > ETF electron transfer flavoprotein heterodimer > subunit beta (1)
